Subunit: KIN
Organism: Homo sapiens

Predicted complexes listed under this subunit:
KIN, METTL22 [hu.MAP2, hu.MAP3]